# parathyroid hormone signaling pathway

Organism: Sus scrofa
Source: Rat Genome Database Pathway Ontology annotations
Evidence codes: ISO sequence orthology

Parathyroid hormone (PTH) signaling is important for calcium and phosphate homeostasis in bone and kidney. It acts to increase the concentration of calcium in the blood, has both anabolic and catabolic effects in the bone and regulates calcium and phosphate reabsorption in the kidney. It also plays important roles in vitamin D metabolism.

Genes annotated directly (8):
- ARRB2 (arrestin beta 2): ISO PMID:20703892
- PTH1R (parathyroid hormone 1 receptor): ISO PMID:19395963; ISO PMID:9054374
- NHERF1 (NHERF family PDZ scaffold protein 1): ISO PMID:21777186
- ARRB1 (arrestin beta 1): ISO PMID:20703892
- NHERF2 (NHERF family PDZ scaffold protein 2): ISO PMID:21777186
- EZR (ezrin): ISO PMID:21777186
- PTH (parathyroid hormone): ISO PMID:19395963; ISO PMID:9054374
- GRK2 (G protein-coupled receptor kinase 2): ISO PMID:19395963

Identifier: PW:0001135
Parent terms: is a parathyroid hormone family signaling pathway; part of calcium homeostasis pathway; part of phosphate homeostasis pathway
